# One carbon pool by folate - Streptomyces durmitorensis
KEGG pathway sdur00670
Organism: Streptomyces durmitorensis (Prokaryotes > Bacteria > Actinomycetota > Streptomyces)
Projected from a reference pathway through KEGG orthologs, so not all of it need apply to this organism.
Class: Metabolism > Metabolism of cofactors and vitamins

## C1-unit interconversion, prokaryotes (module M00140, partly present)
1) Tetrahydrofolate <=> 5,10-Methylenetetrahydrofolate. 5,10-Methylenetetrahydrofolate + Glycine + H2O <=> Tetrahydrofolate + L-Serine (R00945, EC 2.1.2.1). Catalysed by glycine hydroxymethyltransferase: M4V62_38240, M4V62_14180, M4V62_14895, M4V62_17620.
2) 5,10-Methylenetetrahydrofolate <=> 5,10-Methenyltetrahydrofolate. 5,10-Methylenetetrahydrofolate + NADP+ <=> 5,10-Methenyltetrahydrofolate + NADPH (R01220, EC 1.5.1.5). Catalysed by methylenetetrahydrofolate dehydrogenase (NADP+) / methenyltetrahydrofolate cyclohydrolase: M4V62_39145, M4V62_17780.
3) 5,10-Methenyltetrahydrofolate <=> 10-Formyltetrahydrofolate. 5,10-Methenyltetrahydrofolate + H2O <=> 10-Formyltetrahydrofolate + H+ (R01655, EC 3.5.4.9). Catalysed by methylenetetrahydrofolate dehydrogenase (NADP+) / methenyltetrahydrofolate cyclohydrolase: M4V62_39145, M4V62_17780.
4) 10-Formyltetrahydrofolate <=> Tetrahydrofolate. Reaction R00943. No gene is listed for this step.

## Further reactions
  5-Methyltetrahydrofolate <=> Tetrahydrofolate. 5-Methyltetrahydrofolate + L-Homocysteine <=> Tetrahydrofolate + L-Methionine (R00946, EC 2.1.1.13). Catalysed by 5-methyltetrahydrofolate--homocysteine methyltransferase: metH (M4V62_33720).
  Tetrahydrofolate <=> 5,10-Methylenetetrahydrofolate. [Protein]-S8-aminomethyldihydrolipoyllysine + Tetrahydrofolate <=> Dihydrolipoylprotein + 5,10-Methylenetetrahydrofolate + Ammonia (R04125, EC 2.1.2.10). Catalysed by glycine cleavage system T protein (aminomethyltransferase): gcvT (M4V62_14170).
  5,10-Methylenetetrahydrofolate <=> Tetrahydrofolate. 5,10-Methylenetetrahydrofolate + dUMP + NADPH + H+ <=> Tetrahydrofolate + dTMP + NADP+ (R06613, EC 2.1.1.148). Catalysed by thymidylate synthase (FAD): thyX (M4V62_12735).
  5,10-Methylenetetrahydrofolate => 5-Methyltetrahydrofolate. 5-Methyltetrahydrofolate + NAD+ <=> 5,10-Methylenetetrahydrofolate + NADH + H+ (R07168, EC 1.5.1.54). Catalysed by methylenetetrahydrofolate reductase (NADH): metF (M4V62_30575).
  5,10-Methenyltetrahydrofolate => Folinic acid. Folinic acid <=> 5,10-Methenyltetrahydrofolate + H2O (R02300, EC 2.1.2.10). Catalysed by glycine cleavage system T protein (aminomethyltransferase): gcvT.
  Folinic acid => 5,10-Methenyltetrahydrofolate. ATP + Folinic acid + H+ <=> ADP + Orthophosphate + 5,10-Methenyltetrahydrofolate (R02301, EC 6.3.3.2). Catalysed by 5-formyltetrahydrofolate cyclo-ligase: M4V62_24600.
  5,10-Methenyltetrahydrofolate => Tetrahydrofolate. 5'-Phosphoribosylglycinamide + 5,10-Methenyltetrahydrofolate + H2O <=> 5'-Phosphoribosyl-N-formylglycinamide + Tetrahydrofolate (R04326, EC 2.1.2.2). Catalysed by phosphoribosylglycinamide formyltransferase 1: purN (M4V62_17810).
  10-Formyltetrahydrofolate => Tetrahydrofolate. 10-Formyltetrahydrofolate + H2O <=> Formate + Tetrahydrofolate (R00944, EC 3.5.1.10). Catalysed by formyltetrahydrofolate deformylase: purU (M4V62_24025).
  10-Formyltetrahydrofolate => Tetrahydrofolate. L-Methionyl-tRNA + 10-Formyltetrahydrofolate <=> Tetrahydrofolate + N-Formylmethionyl-tRNA (R03940, EC 2.1.2.9). Catalysed by methionyl-tRNA formyltransferase: fmt (M4V62_34730).
  10-Formyltetrahydrofolate <=> Tetrahydrofolate. 10-Formyltetrahydrofolate + 5'-Phosphoribosylglycinamide <=> Tetrahydrofolate + 5'-Phosphoribosyl-N-formylglycinamide (R04325, EC 2.1.2.2). Catalysed by phosphoribosylglycinamide formyltransferase 1: purN.
  10-Formyltetrahydrofolate <=> Tetrahydrofolate. 10-Formyltetrahydrofolate + 1-(5'-Phosphoribosyl)-5-amino-4-imidazolecarboxamide <=> Tetrahydrofolate + 1-(5'-Phosphoribosyl)-5-formamido-4-imidazolecarboxamide (R04560, EC 2.1.2.3). Catalysed by phosphoribosylaminoimidazolecarboxamide formyltransferase / IMP cyclohydrolase: purH (M4V62_17805).

## Compounds on the reference map, across all species
Tetrahydrofolate; 5,10-Methylenetetrahydrofolate; 10-Formyltetrahydrofolate; Dihydrofolate; 5-Methyltetrahydrofolate; 5,10-Methenyltetrahydrofolate; Folate; 5-Formiminotetrahydrofolate; Folinic acid

## Modules complete in this genome
  Methionine degradation (M00035)
  Cysteine biosynthesis, homocysteine + serine => cysteine (M00338)
  Betaine biosynthesis, choline => betaine (M00555)
  Glycine cleavage system (M00621)

## Related pathways
  Folate biosynthesis
